EMBL GEMs Brachybacterium squillarum M 6 3, a genome-scale metabolic model of Brachybacterium squillarum M 6 3: subsystems with one or two reactions
The model file names no subsystems; reactions are grouped by the subsystem or pathway that their identifiers have in BiGG, VMH, KEGG or MetaCyc, so a group may be only a fragment of its pathway.

Aromatic Acid Breakdown
- H+ [periplasm] + 3 Hydroxyphenylacetic acid [periplasm] → H+ [cytosol] + 3 Hydroxyphenylacetic acid [cytosol]. HPA permease, encoded by WP_010533121.1.
- H+ + NADH + O2 + 3 Hydroxyphenylacetic acid → H2O + NAD+ + 3-4-Dihydroxyphenylacetate in the cytosol. HPA monooxygenase (EC 1.14.14.9), encoded by WP_010533232.1 and WP_010533234.1.

Benzoate degradation
- CoA + 3-Oxoadipyl-CoA → Acetyl-CoA + Succinyl-CoA in the cytosol. 3-oxoadipyl-CoA thiolase (EC 2.3.1.174), encoded by WP_010533054.1.

Urea cycle and metabolism of amino groups
- 4-Aminobutanal + H2O + NADP+ → 4-Aminobutanoate + 2 H+ + NADPH in the cytosol. 4-Aminobutyraldehyde:NAD+ oxidoreductase (EC 1.2.1.3), encoded by WP_010533687.1.

Tyrosine metabolism
- H2O + NAD+ + 2-Hydroxy-5-carboxymethylmuconate-Semialdehyde → 2 H+ + NADH + 5-Carboxymethyl-2-hydroxymuconate in the cytosol. 4 carboxy 2 hydroxymuconate 6 semialdehyde dehydrogenase (EC 1.2.1.60), no gene assigned.
- 2-Hydroxyhepta-2-4-dienedioate ⇌ 2-Oxohept-3-ene-1,7-dioate in the cytosol. 2-hydroxyhepta-2,4-diene-1,7-dioate isomerase, encoded by WP_010534875.1.

Aminosugars metabolism
- N-Acetyl-D-glucosamine 6-phosphate ⇌ N-Acetyl-D-glucosamine 1-phosphate in the cytosol. Phosphoacetylglucosamine mutase (EC 5.4.2.3), encoded by WP_010535311.1.

Propanoate metabolism
- ATP + CoA + Propionate (n-C3:0) → AMP + Propanoyl-CoA + Diphosphate in the cytosol. Acetyl-CoA synthase (propionate) (EC 6.2.1.17), encoded by WP_010534237.1.

Pyruvate Met
- Acetyl phosphate + H2O → Acetate + H+ + Phosphate in the cytosol. Acylphosphatase (2) (EC 3.6.1.7), encoded by WP_010535226.1.

Nucleotides and nucleic acids
- ATP + Deoxycytidine → ADP + DCMP + H+ in the cytosol. Deoxycytidine kinase (EC 2.7.1.145, 2.7.1.213, 2.7.1.74), no gene assigned.

Nucleotides
- DAMP + DATP ⇌ 2 DADP in the cytosol. Adenylate kinase (d form), encoded by WP_010532509.1.
- ATP + H+ + Sulfate → Adenosine 5'-phosphosulfate + Diphosphate in the cytosol. Sulfate adenylyltransferase (EC 2.7.7.4), encoded by WP_010534900.1 and WP_010534901.1.

IMP Biosynthesis
- 5-amino-1-(5-phospho-D-ribosyl)imidazole + CO2 ⇌ 5-amino-1-(5-phospho-D-ribosyl)imidazole-4-carboxylate + H+ in the cytosol. Phosphoribosylaminoimidazole carboxylase (EC 4.1.1.21), encoded by (WP_010535094.1 and WP_010535128.1) or (WP_010535127.1 and WP_010535128.1).

Purine metabolism
- Allantoin [extracellular space] + H+ [extracellular space] ⇌ Allantoin [cytosol] + H+ [cytosol]. Allantoin transport in via proton symport, encoded by WP_010533293.1.
- ATP + IDP → ADP + ITP in the cytosol. Nucleoside diphosphate kinase  ATPIDP (EC 2.7.4.6), encoded by WP_010533953.1.

Ubiquinone Biosynthesis
- 2-Demethylmenaquinone 8 + S-Adenosyl-L-methionine + H+ → S-Adenosyl-L-homocysteine + Menaquinol 8 in the cytosol. S-adenosylmethione:2-demthylmenaquinone methyltransferase (menaquinone 8), encoded by WP_010534322.1.

beta-Alanine metabolism
- Beta-Alanine + Pyruvate ⇌ L-Alanine + Malonate semialdehyde in the cytosol. B alanine pyruvate aminotransferase (EC 2.6.1.18), no gene assigned.

Butanoate metabolism
- NAD+ + R R 2 3 Butanediol ⇌ H+ + NADH + R Acetoin in the cytosol. R R  butanediol dehydrogenase (EC 1.1.1.4), encoded by WP_010532990.1.
- CO2 + H2O ⇌ H+ + Bicarbonate in the cytosol. HCO3 equilibration reaction (EC 4.2.1.1), encoded by WP_010532554.1 (can also be spontaneous).

Putative Transporters
- Cyanate [extracellular space] + H+ [extracellular space] → Cyanate [cytosol] + H+ [cytosol]. Cyanate transport via proton symport, encoded by WP_010533445.1.
- H+ [extracellular space] + Phenylpropanoate [extracellular space] ⇌ H+ [cytosol] + Phenylpropanoate [cytosol]. 3-phenylpropionate transport via proton symport, reversible, encoded by WP_010534695.1.

Secondary transporters
- 2-Dehydro-3-deoxy-D-gluconate [extracellular space] + H+ [extracellular space] ⇌ 2-Dehydro-3-deoxy-D-gluconate [cytosol] + H+ [cytosol]. 2-dehydro-3-deoxy-D-gluconate transport via proton symport, reversible, no gene assigned.
- H+ [extracellular space] + D-Sorbitol [extracellular space] → H+ [cytosol] + D-Sorbitol [cytosol]. D sorbitol transport in via proton symport, no gene assigned.

Folate biosynthesis
- Dihydroneopterin → Glycolaldehyde + 2 Amino 4 hydroxy 6 hydroxymethyl 7 8 dihydropteridine in the cytosol. Dihydroneopterin aldolase, encoded by WP_010534256.1.

UTP/CTP de novo Synthesis
- (S)-Dihydroorotate + Menaquinone 6 ⇌ Orotate + Menaquinol 6 in the cytosol. DHORD3 (EC 1.3.3.1), encoded by WP_010534655.1.

Riboflavin metabolism
- GTP + 3 H2O → Formate + 2 H+ + Diphosphate + 2 5 Diamino 6 hydroxy 4 5 phosphoribosylamino pyrimidine in the cytosol. GTP cyclohydrolase II, encoded by WP_010532851.1.
- H+ + H2O + 2 5 Diamino 6 hydroxy 4 5 phosphoribosylamino pyrimidine → 5-Amino-6-(5'-phosphoribosylamino)uracil + Ammonium in the cytosol. Diaminohydroxyphosphoribosylaminopyrimidine deaminase, no gene assigned.

Fatty Acid Metabolism
- ATP + 9 CoA + 8 FAD + 8 H2O + 8 NAD+ + Octadecanoate (n-C18:0) → 9 Acetyl-CoA + AMP + 8 FADH2 + 8 H+ + 8 NADH + Diphosphate in the cytosol. Fatty acid oxidation (octadecanoate), no gene assigned.
- Dodecanoate (n-C12:0) + 3 H+ + Malonyl-CoA + 2 NADPH → CO2 + CoA + H2O + 2 NADP+ + Tetradecanoate (n-C14:0) in the cytosol. Fatty acid synthase  n C140 (EC 2.3.1.85), encoded by WP_010534710.1.

One carbon pool by folate
- 5,6,7,8-Tetrahydrofolate + S Aminomethyldihydrolipoylprotein → 5,10-Methylenetetrahydrofolate + Ammonium + Dihydrolipolprotein in the cytosol. Glycine cleavage complex (EC 2.1.2.10), encoded by WP_010534212.1 or (WP_010534212.1 and WP_010534213.1).

Glucan Metabolism
- 3 H2O + Beta-1,3/1,4-glucan (Barley, n=4, Glc beta1->3,4 Glc) → 4 D-Glucose in the cytosol. Glucan hydrolysis by beta-1,4- and beta-1,3 glucosidase, encoded by WP_010532925.1 or WP_010535208.1.
- 5 H2O + Beta-1,3/1,4-glucan (Barley, n=6, Glc beta1->3,4 Glc) → 6 D-Glucose in the cytosol. Glucan hydrolysis by beta-1,4- and beta-1,3 glucosidase, encoded by WP_010532925.1 or WP_010535208.1.

Glyoxylate and dicarboxylate metabolism
- Glyoxylate + H2O + NAD+ → 2 H+ + NADH + Oxalate in the cytosol. Glyoxylate oxidase, encoded by WP_010533687.1.

Glycine, serine, alanine, and threonine metabolism
- L-2-Amino-3-oxobutanoate + CoA → Acetyl-CoA + Glycine in the cytosol. Glycine C acetyltransferase  irreversible (EC 2.3.1.37), encoded by WP_010535039.1.
- L-Homoserine + NAD+ ⇌ L-Aspartate 4-semialdehyde + H+ + NADH in the cytosol. HSDx (EC 1.1.1.3), encoded by WP_010534958.1.

Glyoxylate Metabolism
- ATP + (R)-Glycerate → 3-Phospho-D-glycerate + ADP + H+ in the cytosol. Glycerate kinase (EC 2.7.1.31), encoded by WP_010535054.1.

Glutathione metabolism
- 2 Reduced glutathione + Hydrogen peroxide → Oxidized glutathione + 2 H2O in the cytosol. Glutathione peridoxase (EC 1.11.1.9), encoded by WP_083837684.1 or WP_083837720.1.

Central Metabolism
- Myo-Inositol + NAD+ → H+ + NADH + 2-Inosose in the cytosol. Inositol 2-dehydrogenase (EC 1.1.1.18), encoded by WP_010533123.1 or WP_010535123.1 or WP_083837677.1.

Fatty acid elongation
- Acetyl-CoA + 20 H+ + 7 Malonyl-CoA + 14 NADPH → 7 CO2 + 8 CoA + 6 H2O + Hexadecanoate (n-C16:0) + 14 NADP+ in the cytosol. B-ketoacyl synthetase (palmitate, n-C16:0) (EC 2.3.1.85), encoded by WP_010532993.1 and WP_010534712.1.

Channel-type facilitator
- Potassium [cytosol] + H+ [extracellular space] → H+ [cytosol] + Potassium [extracellular space]. Potassium transport out via proton antiport, encoded by WP_010532655.1 or WP_010532656.1 or WP_010533316.1.

Respiratory chain
- D-Lactate + Menaquinone 6 → Pyruvate + Menaquinol 6 in the cytosol. LDH D1, no gene assigned.

Laminarine Metabolism
- H2O + Laminaribiose → 2 D-Glucose in the cytosol. Laminaribiase, encoded by WP_010532925.1 or WP_010535208.1.

Inositol phosphate metabolism
- D-Glucose 6-phosphate → 1D-myo-Inositol 1-phosphate in the cytosol. Myo Inositol 1 phosphate synthase (EC 5.5.1.4), no gene assigned.

1 2 Propanediol Catabolism
- CoA + NAD+ + Propanal ⇌ H+ + NADH + Propanoyl-CoA in the cytosol. Methylmalonate-semialdehyde dehydrogenase (propanol) (EC 1.2.1.87), encoded by WP_010533131.1.

Inositol Metabolism
- CoA + Malonate semialdehyde + NAD+ → Acetyl-CoA + CO2 + NADH in the cytosol. Methylmalonate-semialdehyde dehydrogenase (malonic semialdehyde) (EC 1.2.1.27), encoded by WP_010533131.1.

Sugar Metabolism
- Maltoheptaose → Maltooligosyltrehalose in the cytosol. MOTS, encoded by WP_010534348.1.
- H2O + Maltooligosyltrehalose → Maltopentaose + Trehalose in the cytosol. MOTH, encoded by WP_010534347.1.

NAD Metabolism
- ATP + Deamino-NAD+ + L-Glutamine + H2O → AMP + L-Glutamate + H+ + NAD+ + Diphosphate in the cytosol. Nicotinate-mononucleotide adenylyltransferase (EC 6.3.5.1), encoded by WP_010532884.1.
- Phosphate + N Ribosylnicotinamide C11H15N2O5 ⇌ H+ + Nicotinamide + Alpha-D-Ribose 1-phosphate in the cytosol. Purine nucleoside phosphorylase (EC 2.4.2.1), encoded by WP_010534219.1.

Nicotinate and nicotinamide metabolism
- H+ + Nicotinate + 5-Phospho-alpha-D-ribose 1-diphosphate → Nicotinate D-ribonucleotide + Diphosphate in the cytosol. NAPRTase (EC 2.4.2.11), encoded by WP_010535029.1.

Other
- H+ + Ammonia ⇌ Ammonium in the cytosol. Ammomnium proton dissociation, spontaneous (no gene).

Biomass and maintenance functions
- ATP + H2O → ADP + H+ + Phosphate in the cytosol. Nucleoside-triphosphatase (ATP) (EC 3.6.4.9), encoded by WP_010534189.1 or WP_010534637.1 or WP_083837774.1.
- ATP + H2O → ADP + H+ + Phosphate in the cytosol. ATP maintenance requirement (EC 3.6.1.15, 3.6.1.3, 3.6.1.5), spontaneous (no gene).

Photorespiration/Glyoxylate Degredation
- H+ + Oxalate → CO2 + Formate in the cytosol. Oxalate decarboxylase (EC 4.1.1.2), no gene assigned.

Gluconeogenesis
- H+ + Pyruvate + Lipoamide → CO2 + S-Acetyldihydrolipoamide in the cytosol. Pyruvate dehydrogenase (lipoamide) (EC 1.2.4.1), encoded by WP_010532676.1 and WP_050812619.1.
- CoA + S-Acetyldihydrolipoamide ⇌ Acetyl-CoA + Dihydrolipoamide in the cytosol. Pyruvate dehydrogenase (dihydrolipoamide) reversible (EC 2.3.1.12), no gene assigned.

Respiration
- ATP + Diphosphate → ADP + Inorganic triphosphate in the cytosol. Polyphosphate kinase, encoded by WP_010535223.1.
- ATP + Phosphate → ADP + Diphosphate in the cytosol. Polyphosphate kinase, encoded by WP_010535223.1.

CoA Biosynthesis
- D-4'-Phosphopantothenate + ATP + L-Cysteine → N-((R)-4-Phosphopantothenoyl)-L-cysteine + AMP + H+ + Diphosphate in the cytosol. 4'-Phosphopantothenate:L-cysteine ligase (EC 6.3.2.5), encoded by WP_010534450.1.

Vitamin B6 metabolism
- O2 + Pyridoxine → Hydrogen peroxide + Pyridoxal in the cytosol. Pyridoxine oxidase (EC 1.4.3.5), encoded by WP_010533059.1 or WP_010535307.1.

Pyridoxine Metabolism
- 2 Hydrogen peroxide + Pyridoxamine → 2 H2O + Ammonium + 0.5 O2 + Pyridoxal in the cytosol. Pyridoxal oxidase (EC 1.4.3.5), encoded by WP_010533059.1.

Raffinose Metabolism
- H2O + Raffinose → D-Fructose + Melibiose in the cytosol. Raffinose hydrolyzing enzyme (EC 3.2.1.26), encoded by WP_010533030.1 or WP_010533160.1 or WP_010533165.1.

Alternate Carbon source
- H2O + Raffinose → D-Fructose + Melibiose in the periplasm. Raffinose hydrolase (EC 3.2.1.26), encoded by WP_010533165.1.

Pentose and glucuronate interconversions
- H+ [extracellular space] + Ribitol [extracellular space] → H+ [cytosol] + Ribitol [cytosol]. Ribitol transport in via proton symporter, encoded by WP_010532989.1.
- NAD+ + Ribitol ⇌ H+ + NADH + D-Ribulose in the cytosol. Ribitol dehydrogenase (EC 1.1.1.56), encoded by WP_010532970.1.

Fructose and mannose metabolism
- H+ [extracellular space] + L-Rhamnose [extracellular space] → H+ [cytosol] + L-Rhamnose [cytosol]. L-rhamnose transport via proton symport, encoded by WP_010532949.1.
- NAD+ + D-Sorbitol → D-Fructose + H+ + NADH in the cytosol. D sorbitol dehydrogenase  D fructose producing (EC 1.1.1.15), encoded by WP_010532990.1 or WP_010534593.1.

Cofactor Metabolism
- Isochorismate + Succinic semialdehyde → 2-Succinyl-6-hydroxy-2,4-cyclohexadiene-1-carboxylate + Pyruvate in the cytosol. SHCHCS, encoded by WP_010532564.1.
- Fe2+ + Sirohydrochlorin 2 → 2 H+ + Siroheme in the cytosol. SHCHF2, encoded by WP_010534905.1.

Oxidoreduction of electron transfer metabolites
- H+ + NADPH + Succinyl-CoA ⇌ CoA + NADP+ + Succinic semialdehyde in the cytosol. Succinyl-coA reductase (NADPH) (EC 1.2.1.76), encoded by WP_010533535.1.

SUCC transport
- ATP [cytosol] + H2O [cytosol] + Succinate [extracellular space] → ADP [cytosol] + H+ [cytosol] + Phosphate [cytosol] + Succinate [cytosol]. Succinate transport via ABC system, encoded by WP_010532794.1.

Lipopolysaccharide biosynthesis
- DTDP-L-rhamnose + NADP+ ⇌ DTDP-4-dehydro-6-deoxy-L-mannose + H+ + NADPH in the cytosol. DTDP-4-dehydrorhamnose reductase (EC 1.1.1.133), encoded by WP_010532872.1.

Cofactor and Prosthetic Group Metabolism
- Hydrogen peroxide + Reduced thioredoxin → 2 H2O + Oxidized thioredoxin in the cytosol. Hydrogen peroxide reductase (thioredoxin) (EC 1.11.1.16), encoded by WP_083837684.1 or WP_083837720.1 or (WP_010533724.1 and WP_010534370.1).

Thiamine metabolism
- H2O + Thiamin → 4-Amino-5-hydroxymethyl-2-methylpyrimidine + 4-Methyl-5-(2-hydroxyethyl)-thiazole + H+ in the cytosol. Thiaminase (EC 3.5.99.2), no gene assigned.

Tryptophan metabolism
- 2-Oxoglutarate + L-Tryptophan ⇌ L-Glutamate + Indolepyruvate in the cytosol. Tryptophan transaminase (EC 2.6.1.27), encoded by WP_010534076.1.

Aminosugar metabolism
- H2O + UDP-N-acetyl-D-glucosamine → N-Acetyl-D-mannosamine + H+ + UDP in the cytosol. UDP-N-acetyl-D-glucosamine 2-epimerase (Hydrolysis) (EC 5.1.3.7), encoded by WP_010535115.1.

UREA CYCLE
- 2 H+ + H2O + Urea → CO2 + 2 Ammonium in the cytosol. Urease (EC 3.5.1.5), encoded by WP_010533591.1 and WP_010533592.1 and WP_010533593.1.

Xylan Metabolism
- 2 H2O + Xylotriose ⇌ 3 D-Xylose in the cytosol. Exo-xylosidase, encoded by WP_010532925.1 or WP_010535208.1.
- H2O + Xylobiose ⇌ 2 D-Xylose in the cytosol. Exo-xylosidase, encoded by WP_010532925.1 or WP_010535208.1.